# Folate biosynthesis - Flavobacterium dauae
KEGG pathway fda00790
Organism: Flavobacterium dauae (Prokaryotes > Bacteria > Bacteroidota > Flavobacterium)
The steps and any description are KEGG's general ones. This genome's genes are matched to them by orthology.
Class: Metabolism > Metabolism of cofactors and vitamins

Tetrahydrofolate biosynthesis, GTP => THF (module M00126, partly present)
Step 1: GTP => Formamidopyrimidine nucleoside triphosphate. GTP + H2O <=> Formamidopyrimidine nucleoside triphosphate (R00428, EC 3.5.4.16). Catalysed by GTP cyclohydrolase IA: folE (NU10_06580), folE (NU10_09935).
Step 2: Formamidopyrimidine nucleoside triphosphate => 2,5-Diaminopyrimidine nucleoside triphosphate. Formamidopyrimidine nucleoside triphosphate + H2O <=> 2,5-Diaminopyrimidine nucleoside triphosphate + Formate (R05046, EC 3.5.4.16). Catalysed by GTP cyclohydrolase IA: folE.
Step 3: 2,5-Diaminopyrimidine nucleoside triphosphate <=> 2,5-Diamino-6-(5'-triphosphoryl-3',4'-trihydroxy-2'-oxopentyl)-amino-4-oxopyrimidine (R05048, EC 3.5.4.16). Catalysed by GTP cyclohydrolase IA: folE.
Step 4: 2,5-Diamino-6-(5'-triphosphoryl-3',4'-trihydroxy-2'-oxopentyl)-amino-4-oxopyrimidine => 7,8-Dihydroneopterin 3'-triphosphate. 7,8-Dihydroneopterin 3'-triphosphate + H2O <=> 2,5-Diamino-6-(5'-triphosphoryl-3',4'-trihydroxy-2'-oxopentyl)-amino-4-oxopyrimidine (R04639, EC 3.5.4.16). Catalysed by GTP cyclohydrolase IA: folE.
Step 5: 7,8-Dihydroneopterin 3'-triphosphate => Dihydroneopterin phosphate. Reaction R04638. No gene is listed for this step.
Step 6: Dihydroneopterin phosphate => 7,8-Dihydroneopterin. Reaction R04621. No gene is listed for this step.
Alternative to steps 5-6: 7,8-Dihydroneopterin 3'-triphosphate => 7,8-Dihydroneopterin. 7,8-Dihydroneopterin 3'-triphosphate + 3 H2O <=> 7,8-Dihydroneopterin + 3 Orthophosphate (R04620, EC 3.1.3.1). Catalysed by alkaline phosphatase: NU10_07595.
Step 7: 7,8-Dihydroneopterin => 6-(Hydroxymethyl)-7,8-dihydropterin. 7,8-Dihydroneopterin <=> Glycolaldehyde + 6-(Hydroxymethyl)-7,8-dihydropterin (R03504, EC 4.1.2.25). Catalysed by 7,8-dihydroneopterin aldolase/epimerase/oxygenase: folB (NU10_00230).
Step 8: 6-(Hydroxymethyl)-7,8-dihydropterin => 6-Hydroxymethyl-7,8-dihydropterin diphosphate. Reaction R03503. No gene is listed for this step.
Step 9: From the product of step 7: 6-(Hydroxymethyl)-7,8-dihydropterin => Dihydropteroate. 6-(Hydroxymethyl)-7,8-dihydropterin + 4-Aminobenzoate <=> Dihydropteroate + H2O (R03066, EC 2.5.1.15). Catalysed by dihydropteroate synthase: folP (NU10_03825).
Step 10: From the product of step 8: 6-Hydroxymethyl-7,8-dihydropterin diphosphate => Dihydropteroate. 6-Hydroxymethyl-7,8-dihydropterin diphosphate + 4-Aminobenzoate <=> Diphosphate + Dihydropteroate (R03067, EC 2.5.1.15). Catalysed by dihydropteroate synthase: folP.
Step 11: Dihydropteroate => Dihydrofolate. ATP + Dihydropteroate + L-Glutamate <=> ADP + Orthophosphate + Dihydrofolate (R02237, EC 6.3.2.12, 6.3.2.17). Catalysed by dihydrofolate synthase / folylpolyglutamate synthase: NU10_04530.
Step 12: Dihydrofolate <=> Tetrahydrofolate. Tetrahydrofolate + NAD+ <=> Dihydrofolate + NADH + H+ (R00936, EC 1.5.1.3). Catalysed by dihydrofolate reductase: NU10_09370. Alternatively: Tetrahydrofolate + NADP+ <=> Dihydrofolate + NADPH + H+ (R00939, EC 1.5.1.3). Catalysed by dihydrofolate reductase: NU10_09370.

PreQ1 biosynthesis, GTP => 7-Aminomethyl-7-deazaguanine (module M00988, partly present)
Step 1: GTP => Formamidopyrimidine nucleoside triphosphate. Reaction R00428 (folE), as in step 1 of module M00126.
Step 2: Formamidopyrimidine nucleoside triphosphate => 2,5-Diaminopyrimidine nucleoside triphosphate. Reaction R05046 (folE), as in step 2 of module M00126.
Step 3: 2,5-Diaminopyrimidine nucleoside triphosphate => 2,5-Diamino-6-(5'-triphosphoryl-3',4'-trihydroxy-2'-oxopentyl)-amino-4-oxopyrimidine. Reaction R05048 (folE), as in step 3 of module M00126.
Step 4: 2,5-Diamino-6-(5'-triphosphoryl-3',4'-trihydroxy-2'-oxopentyl)-amino-4-oxopyrimidine => 7,8-Dihydroneopterin 3'-triphosphate. Reaction R04639 (folE), as in step 4 of module M00126.
Step 5: 7,8-Dihydroneopterin 3'-triphosphate => 6-Carboxy-5,6,7,8-tetrahydropterin. 7,8-Dihydroneopterin 3'-triphosphate + H2O <=> 6-Carboxy-5,6,7,8-tetrahydropterin + Acetaldehyde + Triphosphate (R09959, EC 4.1.2.50). Catalysed by 6-pyruvoyltetrahydropterin/6-carboxytetrahydropterin synthase: NU10_01205, NU10_04230.
Step 6: 6-Carboxy-5,6,7,8-tetrahydropterin => 7-Carboxy-7-carbaguanine. 6-Carboxy-5,6,7,8-tetrahydropterin <=> 7-Carboxy-7-carbaguanine + Ammonia (R10002, EC 4.3.99.3). Catalysed by 7-carboxy-7-deazaguanine synthase: NU10_03890.
Step 7: 7-Carboxy-7-carbaguanine => 7-Cyano-7-carbaguanine. Reaction R09978. No gene is listed for this step.
Step 8: 7-Cyano-7-carbaguanine => 7-Aminomethyl-7-carbaguanine. Reaction R07605. No gene is listed for this step.

Further reactions
GTP => 2,5-Diamino-6-(5-phospho-D-ribosylamino)pyrimidin-4(3H)-one. GTP + 4 H2O <=> Formate + 2,5-Diamino-6-(5-phospho-D-ribosylamino)pyrimidin-4(3H)-one + 2 Orthophosphate (R00425, EC 3.5.4.25). Catalysed by 3,4-dihydroxy 2-butanone 4-phosphate synthase / GTP cyclohydrolase II: ribB (NU10_06615).
7,8-Dihydroneopterin 3'-triphosphate => 6-Pyruvoyltetrahydropterin. 7,8-Dihydroneopterin 3'-triphosphate <=> 6-Pyruvoyltetrahydropterin + Triphosphate (R04286, EC 4.2.3.12). Catalysed by 6-pyruvoyltetrahydropterin/6-carboxytetrahydropterin synthase: NU10_01205, NU10_04230.
7,8-Dihydroneopterin => 7,8-Dihydroxanthopterin. 7,8-Dihydroneopterin + Oxygen <=> 7,8-Dihydroxanthopterin + Formate + Glycolaldehyde (R11037, EC 1.13.11.81). Catalysed by 7,8-dihydroneopterin aldolase/epimerase/oxygenase: folB.
7,8-Dihydroneopterin <=> 7,8-Dihydromonapterin (R11073, EC 5.1.99.8). Catalysed by 7,8-dihydroneopterin aldolase/epimerase/oxygenase: folB.
Dihydrofolate <=> Folate. Dihydrofolate + NAD+ <=> Folate + NADH + H+ (R02235, EC 1.5.1.3). Catalysed by dihydrofolate reductase: NU10_09370.
Folate => Tetrahydrofolate. Tetrahydrofolate + 2 NAD+ <=> Folate + 2 NADH + 2 H+ (R00937, EC 1.5.1.3). Catalysed by dihydrofolate reductase: NU10_09370.
Tetrahydrofolate <=> THF-L-glutamate. ATP + Tetrahydrofolate + L-Glutamate <=> ADP + Orthophosphate + THF-L-glutamate (R00942, EC 6.3.2.17). Catalysed by dihydrofolate synthase / folylpolyglutamate synthase: NU10_04530.
Folate => Tetrahydrofolate. Tetrahydrofolate + 2 NADP+ <=> Folate + 2 NADPH + 2 H+ (R00940, EC 1.5.1.3). Catalysed by dihydrofolate reductase: NU10_09370.
Dihydrofolate <=> Folate. Dihydrofolate + NADP+ <=> Folate + NADPH + H+ (R02236, EC 1.5.1.3). Catalysed by dihydrofolate reductase: NU10_09370.
Tetrahydrobiopterin => 4a-Hydroxytetrahydrobiopterin. L-Phenylalanine + Tetrahydrobiopterin + Oxygen <=> L-Tyrosine + 4a-Hydroxytetrahydrobiopterin (R07211, EC 1.14.16.1). Catalysed by phenylalanine-4-hydroxylase: NU10_02255.
7,8-Dihydrobiopterin => Tetrahydrobiopterin. Tetrahydrobiopterin + NADP+ <=> 7,8-Dihydrobiopterin + NADPH + H+ (R11765, EC 1.5.1.3). Catalysed by dihydrofolate reductase: NU10_09370.
Chorismate => 4-Amino-4-deoxychorismate. Chorismate + L-Glutamine <=> 4-Amino-4-deoxychorismate + L-Glutamate (R01716, EC 2.6.1.85). Catalysed by para-aminobenzoate synthetase component I: NU10_05805.
THF-polyglutamate <=> THF-polyglutamate. ATP + THF-polyglutamate(n) + L-Glutamate <=> ADP + Orthophosphate + THF-polyglutamate(n+1) (R04241, EC 6.3.2.17). Catalysed by dihydrofolate synthase / folylpolyglutamate synthase: NU10_04530.
